UMP biosynthesis via salvage pathway in Notoacmeibacter marinus

Class: Pyrimidine metabolism. Proteins placed by automatic annotation (unreviewed entries).

Sub-pathway: UMP from uracil
Step 1 of 1: uracil phosphoribosyltransferase (EC 2.4.2.9). Genes: upp (B7H23_15340, A0A231UV10)
  UMP + diphosphate = 5-phospho-alpha-D-ribose 1-diphosphate + uracil [RHEA:13017]
